CTP biosynthesis via de novo pathway in Pilimelia terevasa

Class: Pyrimidine metabolism. Proteins placed by automatic annotation (unreviewed entries).

Sub-pathway: UDP from UMP (UMPK route)
Step 1 of 1: UMP kinase (EC 2.7.4.22). Genes: pyrH (GCM10010124_20720, A0A8J3FJ70)
  UMP + ATP = UDP + ADP [RHEA:24400]

Sub-pathway: CTP from UDP
Step 2 of 2: CTP synthase (glutamine hydrolyzing) (EC 6.3.4.2). Genes: pyrG (GCM10010124_32050, A0A8J3BSX1)
  UTP + L-glutamine + ATP + H2O = CTP + L-glutamate + ADP + phosphate + 2 H(+) [RHEA:26426]
  UTP + NH4(+) + ATP = CTP + ADP + phosphate + 2 H(+) [RHEA:16597]
  L-glutamine + H2O = L-glutamate + NH4(+) [RHEA:15889]
